Protein export - Burkholderia contaminans
KEGG pathway bcon03060
Organism: Burkholderia contaminans (Prokaryotes > Bacteria > Betaproteobacteria > Burkholderia)
Derived from the reference map by orthology, which does not show that the pathway is active here.
Class: Genetic Information Processing > Folding, sorting and degradation

The protein export is the active transport of proteins from the cytoplasm to the exterior of the cell, or to the periplasmic compartment in Gram-negative bacteria. The sec dependent pathway is the general protein export system that transports newly synthesized proteins into or across the cell membrane. The translocation channel is formed from a conserved trimeric membrane protein complex, called the Sec61/SecY complex. The twin-arginine translocation (Tat) pathway is another protein transport system that transports folded proteins in bacteria, archaea, and chloroplasts. Many Tat systems comprise three functionally different membrane proteins, TatA, TatB, and TatC, but TatA and TatE seem to have overlapping functions, with TatA having by far the more important role.

## Genes
* secY (NL30_19650): preprotein translocase subunit SecY [K03076]
* NL30_19480: preprotein translocase subunit SecE [K03073]
* NL30_29295: preprotein translocase subunit SecG [K03075]
* NL30_20520: preprotein translocase subunit SecD [K03072]
* NL30_20525: preprotein translocase subunit SecF [K03074]
* NL30_20515: preprotein translocase subunit YajC [K03210]
* NL30_29045: insertase [K03217]
* secA (NL30_21240): preprotein translocase subunit SecA [K03070; EC 7.4.2.8]
* NL30_27365: preprotein translocase subunit SecB [K03071]
* NL30_21130: signal recognition particle [K03106; EC 3.6.5.4]
* NL30_27140: cell division protein FtsY [K03110]
* NL30_35920: arsenic ABC transporter ATPase [K01551; EC 7.3.2.7, 7.3.-.-]
* tatA (NL30_19990): preprotein translocase subunit SecA [K03116]
* tatB (NL30_19995): preprotein translocase [K03117]
* NL30_20000: twin-arginine protein translocation system subunit TatC [K03118]
* NL30_09990: signal peptidase [K03100; EC 3.4.21.89]
* NL30_30815: peptidase A8 [K03101; EC 3.4.23.36]
